Pathway: Benzoate degradation - Thiopseudomonas alkaliphila
KEGG pathway pbb00362
Organism: Thiopseudomonas alkaliphila (Prokaryotes > Bacteria > other Gammaproteobacteria > Thiopseudomonas)
Projected from a reference pathway through KEGG orthologs, so not all of it need apply to this organism.
Class: Metabolism > Xenobiotics biodegradation and metabolism

Reactions:
  Cyclohexane-1-carboxylate => trans-4-Hydroxycyclohexanecarboxylate. Cyclohexane-1-carboxylate + 2 Reduced ferredoxin + Oxygen + 2 H+ <=> trans-4-Hydroxycyclohexanecarboxylate + 2 Oxidized ferredoxin + H2O (R13327, EC 1.14.15.40). Catalysed by ferredoxin, 2Fe-2S: AKN87_11730.
  3-Oxoadipyl-CoA => Succinyl-CoA + Acetyl-CoA. Succinyl-CoA + Acetyl-CoA <=> CoA + 3-Oxoadipyl-CoA (R00829, EC 2.3.1.16). Catalysed by acetyl-CoA acyltransferase: fadA (AKN87_05090).
  2-Carboxy-2,5-dihydro-5-oxofuran-2-acetate <=> 2-Oxo-2,3-dihydrofuran-5-acetate. 2-Carboxy-2,5-dihydro-5-oxofuran-2-acetate <=> 2-Oxo-2,3-dihydrofuran-5-acetate + CO2 (R03470, EC 4.1.1.44). Catalysed by 4-carboxymuconolactone decarboxylase: AKN87_04515, AKN87_04690.
  4-Hydroxybenzoyl-CoA => 4-Hydroxybenzoate. 4-Hydroxybenzoyl-CoA + H2O <=> 4-Hydroxybenzoate + CoA (R01301, EC 3.1.2.23). Catalysed by 4-hydroxybenzoyl-CoA thioesterase: AKN87_06390.
  3-Hydroxypimeloyl-CoA => 3-Oxopimeloyl-CoA. 3-Hydroxypimeloyl-CoA + NAD+ <=> 3-Oxopimeloyl-CoA + NADH + H+ (R05305, EC 1.1.1.35). Catalysed by 3-hydroxyacyl-CoA dehydrogenase / enoyl-CoA hydratase / 3-hydroxybutyryl-CoA epimerase / enoyl-CoA isomerase: fadB (AKN87_05095).
  3-Oxopimeloyl-CoA => Glutaryl-CoA. 3-Oxopimeloyl-CoA + CoA <=> Glutaryl-CoA + Acetyl-CoA (R05586, EC 2.3.1.16). Catalysed by acetyl-CoA acyltransferase: fadA.
  Glutaryl-CoA => Crotonoyl-CoA. Glutaryl-CoA + Electron-transferring flavoprotein <=> Crotonoyl-CoA + Reduced electron-transferring flavoprotein + CO2 (R02488, EC 1.3.8.6). Catalysed by glutaryl-CoA dehydrogenase: AKN87_07700.
  Crotonoyl-CoA => (S)-3-Hydroxybutanoyl-CoA. (S)-3-Hydroxybutanoyl-CoA <=> Crotonoyl-CoA + H2O (R03026, EC 4.2.1.17). Catalysed by 3-hydroxyacyl-CoA dehydrogenase / enoyl-CoA hydratase / 3-hydroxybutyryl-CoA epimerase / enoyl-CoA isomerase: fadB.
  Acetoacetyl-CoA => Acetyl-CoA. 2 Acetyl-CoA <=> CoA + Acetoacetyl-CoA (R00238, EC 2.3.1.16, 2.3.1.9). Catalysed by acetyl-CoA C-acetyltransferase: AKN87_05525, AKN87_05870, AKN87_10570; acetyl-CoA acyltransferase: fadA.
  Glutaconyl-1-CoA => Crotonoyl-CoA. Glutaconyl-1-CoA <=> Crotonoyl-CoA + CO2 (R03028, EC 1.3.8.6, 7.2.4.5). Catalysed by carboxybiotin decarboxylase: AKN87_04275.
